Phosphonate and phosphinate metabolism in Leuconostoc sp. (strain C2)
Subsystem of Path2Models BMID000000141130, a genome-scale metabolic model of Leuconostoc sp. (strain C2). It holds 1 reaction and 1 gene.
The model assigns no subsystems; reactions are grouped by the KEGG pathway of their KEGG reaction, so a group may be only a fragment of its pathway. Arrows are two-way because the pipeline did not curate directions.

1. acetyl-CoA:demethylphosphinothricin N-acetyltransferase (MNXR18463_i), EC 2.3.1.-
   H(+) + CoA + N-acetyl demethylphosphinothricin ⇌ acetyl-CoA(4-) + demethyl-phosphinothricin  (intracellular)
   Genes: LGMK_02160
   KEGG R08871